# Cell wall organisation > pectin > rhamnogalacturonan I > biosynthesis > rhamnosyltransferase (RRT)

Organism: Oryza sativa Japonica Group
Source: MapMan bin assignment (MapMan store resource 541)

Genes assigned to this bin (6):
- LOC4340767 (rhamnogalacturonan I rhamnosyltransferase 1)
- LOC4331760 (rhamnogalacturonan I rhamnosyltransferase 1)
- LOC9269670 (rhamnogalacturonan I rhamnosyltransferase 1)
- LOC4332719 (rhamnogalacturonan I rhamnosyltransferase 4)
- LOC4325193 (rhamnogalacturonan I rhamnosyltransferase 1)
- LOC4330591 (rhamnogalacturonan I rhamnosyltransferase 1)

Identifier: 21.3.2.1.1
Parent bin: Cell wall organisation > pectin > rhamnogalacturonan I > biosynthesis
